# Cell cycle organisation > organellar DNA replication > RNA primer removal

Organism: Chenopodium quinoa
Source: MapMan bin assignment (PLAZA 5.0)

Cell cycle organisation > organellar DNA replication > RNA primer removal > plastidial RNA exonuclease (2):
- LOC110714283 (5'-3' exonuclease-like)
- LOC110725270 (DNA polymerase I-like)

Cell cycle organisation > organellar DNA replication > RNA primer removal > mitochondrial RNA exonuclease (2):
- AUR62002375
- AUR62023806

Identifier: 13.5.6
Parent bin: Cell cycle organisation > organellar DNA replication
Child terms with annotated genes: Cell cycle organisation > organellar DNA replication > RNA primer removal > plastidial RNA exonuclease (2); Cell cycle organisation > organellar DNA replication > RNA primer removal > mitochondrial RNA exonuclease (2)
